Pentose phosphate pathway in Nocardia wallacei

Class: Carbohydrate degradation. Proteins placed by automatic annotation (unreviewed entries).

Sub-pathway: D-glyceraldehyde 3-phosphate and beta-D-fructose 6-phosphate from D-ribose 5-phosphate and D-xylulose 5-phosphate (non-oxidative stage)
Step 2 of 3: transaldolase (EC 2.2.1.2). Genes: tal (NWFMUON74_41540, A0A7G1KMF9)
  D-sedoheptulose 7-phosphate + D-glyceraldehyde 3-phosphate = D-erythrose 4-phosphate + beta-D-fructose 6-phosphate [RHEA:17053]

Sub-pathway: D-ribulose 5-phosphate from D-glucose 6-phosphate (oxidative stage)
Step 1 of 3: glucose-6-phosphate dehydrogenase (NADP(+)) (EC 1.1.1.49); glucose-6-phosphate dehydrogenase [NAD(P)(+)] (EC 1.1.1.363). Genes: zwf (NWFMUON74_41550, A0A7G1KQA2)
  D-glucose 6-phosphate + NADP(+) = 6-phospho-D-glucono-1,5-lactone + NADPH + H(+) [RHEA:15841]
Step 2 of 3: 6-phosphogluconolactonase (EC 3.1.1.31). Genes: pgl (NWFMUON74_41570, A0A7G1KMC7)
  6-phospho-D-glucono-1,5-lactone + H2O = 6-phospho-D-gluconate + H(+) [RHEA:12556]
